Organism: Arabidopsis lyrata. PlantSEED functional roles with their genes and reactions; genes were assigned by protein similarity to curated Arabidopsis enzymes.

Malonyl CoA-acyl carrier protein transacylase (EC 2.3.1.39)
  genes: 481930
  H+ + Malonyl-CoA + ACP <=> CoA + Malonyl-acyl-carrierprotein-
3-oxoacyl-[acyl-carrier-protein] synthase, KASII (EC 2.3.1.179)
  genes: 880230, 476635
  2 H+ + Malonyl-CoA + Palmitoyl-ACP <=> CoA + CO2 + 3-Oxostearoyl-[acp]

PlantSEED subsystem: Fatty acid biosynthesis (mitochondrial).
Class: Fatty acids
MetaCyc pathways covered: fatty acid biosynthesis (plant mitochondria)